MapMan bin: Cellular respiration > oxidative phosphorylation > cytochrome c oxidase complex > core components > component COX3
Species: Populus trichocarpa
Database: MapMan bin assignment (PLAZA 5.0)
Identifier: 2.4.5.1.3
Parent bin: Cellular respiration > oxidative phosphorylation > cytochrome c oxidase complex > core components

Genes assigned to this bin (1):
- LOC127905544 (cytochrome c oxidase subunit 3)
